UMP biosynthesis via salvage pathway in Pontibacter arcticus

Class: Pyrimidine metabolism. Proteins placed by automatic annotation (unreviewed entries).

Other members. Genes: DP923_01550 (A0A364RHJ8)
